Folate biosynthesis in Candidatus Riesia pediculicola USDA
Subsystem of KBase model GCF_000093065.1, a genome-scale metabolic model of Candidatus Riesia pediculicola USDA. It holds 13 reactions and 9 genes.
The model file names no subsystems; reactions are grouped by the subsystem or pathway that their identifiers have in BiGG, VMH, KEGG or MetaCyc, so a group may be only a fragment of its pathway.

1. chorismate:L-glutamine aminotransferase, EC 2.6.1.85
   L-Glutamine + Chorismate <=> L-Glutamate + ADC  (cytosol)
   Genes: RIEPE_RS00275 or RIEPE_RS00430

2. 7,8-dihydropteroate:L-glutamate ligase (ADP-forming), EC 6.3.2.12, 6.3.2.17
   ATP + L-Glutamate + Dihydropteroate => ADP + Phosphate + H+ + Dihydrofolate  (cytosol)
   Genes: RIEPE_RS02185

3. Tetrahydrofolate:L-glutamate gamma-ligase (ADP-forming), EC 6.3.2.17
   ATP + L-Glutamate + Tetrahydrofolate => ADP + Phosphate + H+ + THF-L-glutamate  (cytosol)
   Genes: RIEPE_RS02185

4. 4-amino-4-deoxychorismate pyruvate-lyase, EC 4.1.3.38
   ADC => Pyruvate + H+ + ABEE  (cytosol)
   Genes: RIEPE_RS01695

5. 2-amino-4-hydroxy-6-hydroxymethyl-7,8-dihydropteridine-diphosphate:4-aminobenzoate 2-amino-4-hydroxydihydropteridine-6-methenyltransferase, EC 2.5.1.15
   ABEE + 2-Amino-4-hydroxy-6-hydroxymethyl-7-8-dihydropteridinediphosphate => PPi + H+ + Dihydropteroate  (cytosol)
   Genes: RIEPE_RS01175

6. 2-amino-4-hydroxy-6-hydroxymethyl-7,8-dihydropteridine:4-aminobenzoate 2-amino-4-hydroxydihydropteridine-6-methenyltransferase, EC 2.5.1.15
   ABEE + 6-hydroxymethyl dihydropterin <=> H2O + Dihydropteroate  (cytosol)
   Genes: RIEPE_RS01175

7. GTP 8,9-hydrolase, EC 3.5.4.16
   H2O + GTP => Formamidopyrimidine nucleoside triphosphate  (cytosol)
   Genes: RIEPE_RS02460

8. formamidopyrimidine nucleoside triphosphate amidohydrolase, EC 3.5.4.16
   H2O + Formamidopyrimidine nucleoside triphosphate <=> Formate + H+ + 2,5-Diaminopyrimidine nucleoside triphosphate  (cytosol)
   Genes: RIEPE_RS02460

9. 2,5-Diaminopyrimidine nucleoside triphosphate mutase, EC 3.5.4.16
   2,5-Diaminopyrimidine nucleoside triphosphate <=> 2,5-Diamino-6-(5'-triphosphoryl-3',4'-trihydroxy-2'-oxopentyl)- amino-4-oxopyrimidine  (cytosol)
   Genes: RIEPE_RS02460

10. 2-Amino-4-hydroxy-6-(erythro-1,2,3-trihydroxypropyl) dihydropteridine triphosphate hydrolase, EC 3.5.4.16
   2,5-Diamino-6-(5'-triphosphoryl-3',4'-trihydroxy-2'-oxopentyl)- amino-4-oxopyrimidine => H2O + 7,8-Dihydroneopterin 3'-triphosphate  (cytosol)
   Genes: RIEPE_RS02460

11. 2-Amino-4-hydroxy-6-(erythro-1,2,3-trihydroxypropyl) dihydropteridine triphosphate phosphohydrolase (alkaline optimum), EC 3.1.3.1
   3 H2O + 7,8-Dihydroneopterin 3'-triphosphate => 3 Phosphate + 3 H+ + Dihydroneopterin  (cytosol)

12. 2-amino-4-hydroxy-6-(D-erythro-1,2,3-trihydroxypropyl)-7,8-dihydropteridine glycolaldehyde-lyase, EC 4.1.2.25
   Dihydroneopterin <=> Glycolaldehyde + 6-hydroxymethyl dihydropterin  (cytosol)
   Genes: RIEPE_RS02560 and RIEPE_RS02520

13. ATP:2-amino-4-hydroxy-6-hydroxymethyl-7,8-dihydropteridine 6'-pyrophosphotransferase, EC 2.7.6.3
   ATP + 6-hydroxymethyl dihydropterin <=> AMP + H+ + 2-Amino-4-hydroxy-6-hydroxymethyl-7-8-dihydropteridinediphosphate  (cytosol)
   Genes: RIEPE_RS00865